A KEGG organism pathway
Organism: Shinella sp. HZN7 (Prokaryotes > Bacteria > Alphaproteobacteria > Shinella)
The steps and any description are KEGG's general ones. This genome's genes are matched to them by orthology.

## Reactions
* Phenol => 4-Hydroxybenzoate. 4-Hydroxybenzoate <=> Phenol + CO2 (R01238, EC 4.1.1.61). Catalysed by flavin prenyltransferase: shn_16610.
* Crotonoyl-CoA => (S)-3-Hydroxybutanoyl-CoA. (S)-3-Hydroxybutanoyl-CoA <=> Crotonoyl-CoA + H2O (R03026, EC 4.2.1.17). Catalysed by enoyl-CoA hydratase: shn_22395.
* Benzonitrile => Benzamide. Benzonitrile + H2O <=> Benzamide (R05596, EC 4.2.1.84). Catalysed by nitrile hydratase subunit alpha: shn_11025; nitrile hydratase subunit beta: shn_11020.
* Benzamide => Benzoate. Benzamide + H2O <=> Benzoate + Ammonia (R05590, EC 3.5.1.4). Catalysed by amidase: amiE (shn_10805), shn_11170, shn_26220.

## Compounds on the reference map, across all species
Catechol; Anthranilate; Phenol; 4-Hydroxybenzoate; Benzoate; 2,3-Dihydroxybenzoate; 3,4-Dihydroxybenzoate; Benzaldehyde; Aniline; p-Benzoquinone; Benzoyl-CoA; Hydroquinone; 4-Aminobenzoate; 3-Hydroxyanthranilate; 4-Hydroxybenzaldehyde; 4-Hydroxy-3-methoxy-benzaldehyde; 4-Nitrophenol; Crotonoyl-CoA; 1,2,3-Trihydroxybenzene; (S)-3-Hydroxybutanoyl-CoA; Gallate; o-Methoxyphenol; (R)-Mandelate; (S)-Mandelate; 2-Aminophenol; alpha-Oxo-benzeneacetic acid; Phloroglucinol; 2-Maleylacetate; 4-Nitrocatechol; Anthraniloyl-CoA; 4-Hydroxyaniline; Hydroxylaminobenzene; Phenolic phosphate; Benzene-1,2,4-triol; 4-Hydroxybenzoyl-CoA; (S)-4-Hydroxymandelate; 4-Nitrophenyl phosphate; 4-Hydroxyphenylglyoxylate; 2-Pyrone-4,6-dicarboxylate; 2-Aminomuconate semialdehyde; (1E)-4-Oxobut-1-ene-1,2,4-tricarboxylate; 4-Carboxy-2-hydroxymuconate semialdehyde; 2-Amino-5-oxocyclohex-1-enecarbonyl-CoA; 3-O-Methylgallate; Benzoyl phosphate; Vanillyl alcohol; 4-Aminobenzenesulfonate; Terephthalate; Parathion; Aminoparathion; Paraoxon; Diethylthiophosphoric acid; Diethylphosphoric acid; Vanillate; 4-Carboxy-4'-sulfoazobenzene; 4-Sulfocatechol; 3-Sulfomuconate; 4-Sulfolactone; Dihydrophloroglucinol; Nitrobenzene; Nitrosobenzene; 2-Hydroxy-1,4-benzoquinone; (R)-Mandelamide; 1,4-Cyclohexanedione; Benzonitrile; Benzamide; Syringic acid; 3-Nitrophenol; 3-Hydroxyaminophenol; Aminohydroquinone; Phenylboronic acid; o-Nitrobenzoate; o-Hydroxylaminobenzoate; Cyclopropanecarboxylate; Cyclopropanecarboxyl-CoA; 3-Hydroxy-5-oxohexanoate; 3-Hydroxy-5-oxohexanoyl-CoA; Thiobenzamide; Thiobenzamide S-oxide; Thiobenzamide S,S-dioxide; 5-Carboxyvanillic acid; 4-Carboxy-2-hydroxy-6-methoxy-6-oxohexa-2,4-dienoate; 5,5'-Dehydrodivanillate; 2,2',3-Trihydroxy-3'-methoxy-5,5'-dicarboxybiphenyl; 4-[2-(5-Carboxy-2-hydroxy-3-methoxyphenyl)-2-oxoethylidene]-2-hydroxy-2-pentenedioate; 4-Aminocatechol; 4-Nitrobenzoate; 4-Hydroxylaminobenzoate

Name of this pathway: Aminobenzoate degradation - Shinella sp. HZN7
KEGG pathway shz00627
Class: Metabolism > Xenobiotics biodegradation and metabolism

## Related pathways
* Benzoate degradation; Tryptophan metabolism
